Bacterial secretion system - Mycobacterium shottsii
KEGG pathway msho03070
Organism: Mycobacterium shottsii (Prokaryotes > Bacteria > Actinomycetota > Mycobacterium)
Derived from the reference map by orthology, which does not show that the pathway is active here.
Class: Environmental Information Processing > Membrane transport

Gram-negative bacteria secrete a wide range of proteins whose functions include biogenesis of organelles, such as pilli and flagella, nutrient acquisition, virulence, and efflux of drugs and other toxins. Six distinct secretion systems have been shown to mediate protein export through the inner and outer membranes of Gram-negative bacteria. These pathways are highly conserved throughout the Gram-negative bacterial species. In Gram-positive bacteria, secreted proteins are commonly translocated across the single membrane by the Sec pathway or the two-arginine (Tat) pathway.

Genes
- secD (MSHO_50390): protein translocase subunit SecD [K03072]
- secF (MSHO_50380): protein translocase subunit SecF [K03074]
- secE (MSHO_27500): protein translocase subunit SecE [K03073]
- MSHO_34890: hypothetical protein [K03075]
- secY (MSHO_28670): protein translocase subunit SecY [K03076]
- MSHO_50400: hypothetical protein [K03210]
- yidC (MSHO_06860): membrane protein insertase YidC [K03217]
- secA2 (MSHO_40250): protein translocase subunit SecA 2 [K03070; EC 7.4.2.8]
- secA1 (MSHO_60030): protein translocase subunit SecA 1 [K03070; EC 7.4.2.8]
- ftsY (MSHO_54440): signal recognition particle receptor FtsY [K03110]
- ffh (MSHO_54380): signal recognition particle protein [K03106; EC 3.6.5.4]
- tatA (MSHO_45340): Sec-independent protein translocase protein TatA [K03116]
- tatB (MSHO_15670): sec-independent protein translocase protein TatB [K03117]
- tatC (MSHO_45330): Sec-independent protein translocase protein TatC [K03118]
